Organism: Fischerella NIES-3754, genome GCF_001548455.1 (Cyanobacteriota); 1 of 12 orthologous groups of one pathway present.

- TadD, Flp/Tad pilus assembly pilotin TadD, contains TPR repeats (COG5010): FIS3754_RS14940 (WP_062247746.1, 295 aa), FIS3754_RS19755 (WP_062249149.1, 207 aa), FIS3754_RS24580 (WP_071846764.1, 706 aa)
Not found in this genome: CpaA (COG4960), CpaB (COG3745), CpaC (COG4964), CpaE (COG4963), CpaF (COG4962), Flp (COG3847), RcpB (COG6008), TadB (COG4965), TadC (COG2064), TadE (COG4961), TadF (COG6007)

Pathway or system: Flp/Tad pili.
